Organism: Micromonospora avicenniae. Proteins placed by automatic annotation (unreviewed entries).

Sub-pathway: 2-hydroxy-3-oxobutyl phosphate from D-ribulose 5-phosphate
Step 1 of 1: 3,4-dihydroxy-2-butanone-4-phosphate synthase (EC 4.1.99.12); GTP cyclohydrolase II (EC 3.5.4.25). Genes: ribBA (SAMN05444858_11741, A0A1N7DKV5)
  D-ribulose 5-phosphate = (2S)-2-hydroxy-3-oxobutyl phosphate + formate + H(+) [RHEA:18457]
  GTP + 4 H2O = 2,5-diamino-6-hydroxy-4-(5-phosphoribosylamino)-pyrimidine + formate + 2 phosphate + 3 H(+) [RHEA:23704]

Sub-pathway: 5-amino-6-(D-ribitylamino)uracil from GTP
Step 1 of 4: GTP cyclohydrolase II (EC 3.5.4.25). Genes: SAMN05444858_1046 (A0A1N6V7J4)
  GTP + 4 H2O = 2,5-diamino-6-hydroxy-4-(5-phosphoribosylamino)-pyrimidine + formate + 2 phosphate + 3 H(+) [RHEA:23704]
Step 2 of 4: diaminohydroxyphosphoribosylaminopyrimidine deaminase (EC 3.5.4.26); 5-amino-6-(5-phosphoribosylamino)uracil reductase (EC 1.1.1.193). Genes: SAMN05444858_11744 (A0A1N7DKQ0)
  2,5-diamino-6-hydroxy-4-(5-phosphoribosylamino)-pyrimidine + H2O + H(+) = 5-amino-6-(5-phospho-D-ribosylamino)uracil + NH4(+) [RHEA:21868]
  5-amino-6-(5-phospho-D-ribitylamino)uracil + NADP(+) = 5-amino-6-(5-phospho-D-ribosylamino)uracil + NADPH + H(+) [RHEA:17845]

Sub-pathway: riboflavin from 2-hydroxy-3-oxobutyl phosphate and 5-amino-6-(D-ribitylamino)uracil
Step 1 of 2: 6,7-dimethyl-8-ribityllumazine synthase (EC 2.5.1.78). Genes: ribH (SAMN05444858_11740, A0A1N7DKQ1)
  (2S)-2-hydroxy-3-oxobutyl phosphate + 5-amino-6-(D-ribitylamino)uracil = 6,7-dimethyl-8-(1-D-ribityl)lumazine + phosphate + 2 H2O + H(+) [RHEA:26152]

Pathway: riboflavin biosynthesis (cofactor biosynthesis) in Micromonospora avicenniae.
